Organism: Duganella vulcania. Proteins placed by automatic annotation (unreviewed entries).

Sub-pathway: L-homoserine from L-aspartate
Step 1 of 3: aspartate kinase (EC 2.7.2.4). Genes: GTP81_15300 (A0A845HFM6)
  L-aspartate + ATP = 4-phospho-L-aspartate + ADP [RHEA:23776]
Step 2 of 3: aspartate-semialdehyde dehydrogenase (EC 1.2.1.11). Genes: asd (GTP81_30305, A0A845HU61)
  L-aspartate 4-semialdehyde + phosphate + NADP(+) = 4-phospho-L-aspartate + NADPH + H(+) [RHEA:24284]

Sub-pathway: L-methionine from L-homocysteine (MetE route)
Step 1 of 1: 5-methyltetrahydropteroyltriglutamate--homocysteine S-methyltransferase (EC 2.1.1.14). Genes: metE (GTP81_02480, A0A845H9A6)
  5-methyltetrahydropteroyltri-L-glutamate + L-homocysteine = tetrahydropteroyltri-L-glutamate + L-methionine [RHEA:21196]

Sub-pathway: L-methionine from L-homocysteine (MetH route)
Step 1 of 1: methionine synthase (EC 2.1.1.13). Genes: metH (GTP81_00410, A0A845HET6)
  (6S)-5-methyl-5,6,7,8-tetrahydrofolate + L-homocysteine = (6S)-5,6,7,8-tetrahydrofolate + L-methionine [RHEA:11172]

Sub-pathway: O-succinyl-L-homoserine from L-homoserine
Step 1 of 1: homoserine O-succinyltransferase (EC 2.3.1.46). Genes: metXS (GTP81_00120, A0A845HC58)
  L-homoserine + succinyl-CoA = O-succinyl-L-homoserine + CoA [RHEA:22008]

Not placed at a step:
Other members. Genes: GTP81_27575 (A0A845HVY0)

Pathway: L-methionine biosynthesis via de novo pathway (amino-acid biosynthesis) in Duganella vulcania.
